Organism: Vibrio xiamenensis. Proteins placed by automatic annotation (unreviewed entries).

Sub-pathway: 2-amino-4-hydroxy-6-hydroxymethyl-7,8-dihydropteridine diphosphate from 7,8-dihydroneopterin triphosphate
Step 3 of 4: dihydroneopterin aldolase (EC 4.1.2.25); 7,8-dihydroneopterin epimerase (EC 5.1.99.8). Genes: SAMN04488136_11560 (A0A1G8C5F4)
  7,8-dihydroneopterin = 6-hydroxymethyl-7,8-dihydropterin + glycolaldehyde [RHEA:10540]
  7,8-dihydroneopterin = 7,8-dihydromonapterin [RHEA:45328]

Sub-pathway: 7,8-dihydrofolate from 2-amino-4-hydroxy-6-hydroxymethyl-7,8-dihydropteridine diphosphate and 4-aminobenzoate
Step 1 of 2: dihydropteroate synthase (EC 2.5.1.15). Genes: SAMN04488136_11224 (A0A1G8B096)
  (7,8-dihydropterin-6-yl)methyl diphosphate + 4-aminobenzoate = 7,8-dihydropteroate + diphosphate [RHEA:19949]
Step 2 of 2: tetrahydrofolate synthase (EC 6.3.2.17); dihydrofolate synthase (EC 6.3.2.12). Genes: SAMN04488136_12578 (A0A1G8EN82)
  (6S)-5,6,7,8-tetrahydrofolyl-(gamma-L-Glu)(n) + L-glutamate + ATP = (6S)-5,6,7,8-tetrahydrofolyl-(gamma-L-Glu)(n+1) + ADP + phosphate + H(+) [RHEA:10580]
  7,8-dihydropteroate + L-glutamate + ATP = 7,8-dihydrofolate + ADP + phosphate + H(+) [RHEA:23584]
  (6R)-5,10-methylenetetrahydrofolyl-(gamma-L-Glu)(n) + L-glutamate + ATP = (6R)-5,10-methylenetetrahydrofolyl-(gamma-L-Glu)(n+1) + ADP + phosphate + H(+) [RHEA:51912]
  10-formyltetrahydrofolyl-(gamma-L-Glu)(n) + L-glutamate + ATP = 10-formyltetrahydrofolyl-(gamma-L-Glu)(n+1) + ADP + phosphate + H(+) [RHEA:51904]

Sub-pathway: 5,6,7,8-tetrahydrofolate from 7,8-dihydrofolate
Step 1 of 1: dihydrofolate reductase (EC 1.5.1.3). Genes: SAMN04488136_11451 (A0A1G8BU19)
  (6S)-5,6,7,8-tetrahydrofolate + NADP(+) = 7,8-dihydrofolate + NADPH + H(+) [RHEA:15009]

Not placed at a step:
Other members. Genes: SAMN04488136_11517 (A0A1G8C289), SAMN04488136_11559 (A0A1G8C550)

Pathway: tetrahydrofolate biosynthesis (cofactor biosynthesis) in Vibrio xiamenensis.
